Organism: Arenimonas composti TR7-09 = DSM 18010. Proteins placed by automatic annotation (unreviewed entries).

Sub-pathway: glycine from L-serine
Step 1 of 1: glycine hydroxymethyltransferase (EC 2.1.2.1). Genes: glyA (P873_03325, A0A091BHI0)
  (6R)-5,10-methylene-5,6,7,8-tetrahydrofolate + glycine + H2O = (6S)-5,6,7,8-tetrahydrofolate + L-serine [RHEA:15481]

Pathway: glycine biosynthesis (amino-acid biosynthesis) in Arenimonas composti TR7-09 = DSM 18010.
